# Spiroplasma citri D12

Carbohydrate-active enzymes of this genome, by CAZy family (locus or protein name [GenBank protein]).
Taxonomy ID: 2133
Lineage: cellular organisms; Bacteria; Bacillati; Mycoplasmatota; Mollicutes; Entomoplasmatales; Spiroplasmataceae; Spiroplasma
Glycoside Hydrolases (GH) in 4 proteins; GlycosylTransferases (GT) in 1 proteins; Carbohydrate Esterases (CE) in 3 proteins

GH1
  M1771_00615 (fragment) [WFH00447.1]
  M1771_00620 (fragment) [WFH00448.1]
  M1771_00610 (fragment) [WFH00446.1]
GH13
  M1771_02390 (TreC) [WFH00781.1]
GTnc
  M1771_01825 [WFH00672.1]
CE9
  M1771_08170 (fragment) [WFG99959.1]
  M1771_08160 (fragment) [WFG99958.1]
  M1771_08155 (fragment) [WFG99957.1]